Organism: Ananas comosus
Source: MapMan bin assignment (PLAZA 5.0)

Genes assigned to this bin (1):
- LOC109723294 (quinolinate synthase, chloroplastic-like)

MapMan bin: Coenzyme metabolism > iron-sulfur cluster assembly machinery > plastidial SUF system > assembly phase > SUF-SE sulfur transfer complex > cysteine desulfurase activator component SUF-E2/3
Identifier: 7.11.1.1.2.3
Parent bin: Coenzyme metabolism > iron-sulfur cluster assembly machinery > plastidial SUF system > assembly phase > SUF-SE sulfur transfer complex
